Organism: Dokdonia donghaensis DSW-1. Proteins placed by automatic annotation (unreviewed entries).

Sub-pathway: GDP-L-fucose from GDP-alpha-D-mannose
Step 2 of 2: GDP-L-fucose synthase (EC 1.1.1.271). Genes: fcl (NV36_08860, A0A0A2H2T5)
  GDP-beta-L-fucose + NADP(+) = GDP-4-dehydro-alpha-D-rhamnose + NADPH + H(+) [RHEA:18885]

Pathway: GDP-L-fucose biosynthesis via de novo pathway (nucleotide-sugar biosynthesis) in Dokdonia donghaensis DSW-1.
